Organism: Bifidobacterium boum. Proteins placed by automatic annotation (unreviewed entries).

Sub-pathway: 5-phospho-alpha-D-ribose 1-diphosphate from D-ribose 5-phosphate (route I)
Step 1 of 1: ribose-phosphate diphosphokinase (EC 2.7.6.1). Genes: prs (BBOU_1710, A0A086ZFE2)
  D-ribose 5-phosphate + ATP = 5-phospho-alpha-D-ribose 1-diphosphate + AMP + H(+) [RHEA:15609]

Pathway: 5-phospho-alpha-D-ribose 1-diphosphate biosynthesis (metabolic intermediate biosynthesis) in Bifidobacterium boum.
